Path2Models BMID000000141562: Reactions with no subsystem (part 1 of 6)
Organism: Burkholderia sp. (strain CCGE1003)
837 reactions and 809 genes.

1. R05062 (MNXR15891_i), EC 1.1.2.8, 1.1.99.8
   prop-2-ynal + pyrroloquinoline quinol(3-) <=> prop-2-yn-1-ol + pyrroloquinoline quinone  (intracellular)
   Genes: BC1003_4493

2. Cystathionine L-homocysteine-lyase (deaminating) (MNXR14767_i), EC 4.4.1.8
   H2O + cystathionine <=> homocysteine zwitterion + NH4(+) + pyruvate  (intracellular)
   Genes: BC1003_1564

3. MNXR2930_i, EC 2.1.1.10
   H(+) + 2 L-methionine zwitterion <=> S-methyl-L-methionine zwitterion + homocysteine zwitterion  (intracellular)
   Genes: MetaCyc_GBXV_219_MONOMER

4. R07641 (MNXR1067_i), EC 6.3.4.16, 6.3.5.5
   2 H(+) + carbamoyl phosphate(2-) + 2 ADP + phosphate <=> NH4(+) + 2 ATP + bicarbonate  (intracellular)
   Genes: MetaCyc_GBXV_5487_MONOMER or MetaCyc_GBXV_2513_MONOMER or MetaCyc_GBXV_2514_MONOMER

5. biotin-carboxyl-carrier-protein:carbon-dioxide ligase (ADP-forming) (MNXR48675_i), EC 6.3.4.14
   ATP + bicarbonate + Holo-[carboxylase] <=> Carboxybiotin-carboxyl-carrier protein + ADP + phosphate  (intracellular)
   Genes: BC1003_3013 or BC1003_1237 or BC1003_3012 or BC1003_4586

6. Acetyl-CoA:carbon-dioxide ligase (ADP-forming) (MNXR48676_i), EC 6.4.1.2
   acetyl-CoA(4-) + Carboxybiotin-carboxyl-carrier protein <=> malonyl-CoA(5-) + Holo-[carboxylase]  (intracellular)
   Genes: BC1003_1237 or BC1003_3012 or BC1003_3013 or BC1003_4586

7. MNXR61460_i, EC 1.2.1.27
   H(+) + NADH(2-) + bicarbonate + propanoyl-CoA <=> CoA + H2O + 2-methyl-3-oxopropanoate + NAD(+)  (intracellular)
   Genes: MetaCyc_GBXV_4150_MONOMER or MetaCyc_GBXV_5650_MONOMER or MetaCyc_GBXV_3540_MONOMER

8. 2-Propyn-1-al:NAD+ oxidoreductase (MNXR15207_i), EC 1.2.1.3
   H2O + prop-2-ynal + NAD(+) <=> 2 H(+) + NADH(2-) + propynoate  (intracellular)
   Genes: BC1003_0049 or BC1003_0925 or BC1003_1806 or BC1003_2073 or BC1003_3511 or BC1003_4170 or BC1003_4336 or BC1003_4459 or BC1003_5011

9. pyruvate:NAD+ 2-oxidoreductase (CoA-acetylating) (MNXR4132_i), EC 1.2.1.-, 1.2.1.51, 1.2.4.1, 1.8.1.4, 2.3.1.12
   CoA + pyruvate + NAD(+) <=> NADH(2-) + CO(2) + acetyl-CoA(4-)  (intracellular)
   Genes: BC1003_1153 or BC1003_1154 or BC1003_1155 or BC1003_1987 or BC1003_2097 or BC1003_2098 or BC1003_2099 or BC1003_3519 or BC1003_5962 or MetaCyc_GBXV_1163_MONOMER

10. Tetrahydrosarcinapterin + Acetyl-CoA <=> 5-Methyl-H4SPT + CoA + CO (R10219_i), EC 2.3.1.-
   5,6,7,8-tetrahydrosarcinapterin + acetyl-CoA(4-) <=> 5-methyltetrahydrosarcinapterin(4-) + CoA + carbon monoxide(1+)  (intracellular)
   Genes: BC1003_0129 or BC1003_0131 or BC1003_5907 or BC1003_5909

11. MNXR24111_i, EC 2.3.1.12
   CoA + a [pyruvate dehydrogenase E2 protein] N6-S-acetyldihydrolipoyl-L-lysine <=> a [pyruvate dehydrogenase E2 protein] N6-dihydrolipoyl-L-lysine + acetyl-CoA(4-)  (intracellular)

12. MNXR24110_i, EC 1.8.1.4
   H(+) + NADH(2-) + a [pyruvate dehydrogenase E2 protein] N6-lipoyl-L-lysine <=> a [pyruvate dehydrogenase E2 protein] N6-dihydrolipoyl-L-lysine + NAD(+)  (intracellular)
   Genes: MetaCyc_GBXV_6047_MONOMER

13. 2-Oxoglutarate dehydrogenase complex (MNXR595_i), EC 1.2.1.52, 1.2.4.2, 1.8.1.4, 2.3.1.61
   CoA + 2-oxoglutarate + NAD(+) <=> NADH(2-) + CO(2) + succinyl-CoA(5-)  (intracellular)
   Genes: BC1003_1155 or BC1003_1987 or BC1003_1988 or BC1003_1989 or BC1003_5052 or BC1003_5962

14. 2-oxoglutarate:[dihydrolipoyllysine-residue succinyltransferase]-lipoyllysine 2-oxidoreductase (decarboxylating, acceptor-succinylating) (MNXR48458_i), EC 1.2.4.2
   2 H(+) + 2-oxoglutarate + Enzyme N6-(lipoyl)lysine <=> CO(2) + [Dihydrolipoyllysine-residue succinyltransferase] S-succinyldihydrolipoyllysine  (intracellular)
   Genes: BC1003_1155 or BC1003_1987 or BC1003_1988 or BC1003_1989 or BC1003_5052 or BC1003_5962

15. R09094 (MNXR55423_i)
   H(+) + formate <=> CO(2) + H2  (intracellular)
   Genes: BC1003_2619 or BC1003_2620 or BC1003_2621 or BC1003_2622 or BC1003_3894

16. RXN-13158.c (MNXR5662_i), EC 1.1.1.85
   NAD(+) + (2R,3S)-3-isopropylmalate(2-) <=> NADH(2-) + CO(2) + 4-methyl-2-oxopentanoate  (intracellular)
   Genes: BC1003_4594 or MetaCyc_GBXV_4669_MONOMER

17. MNXR61998_i, EC 1.2.4.4
   H(+) + 4-methyl-2-oxopentanoate + an [apo BCAA dehydrogenase E2 protein] N6-lipoyl-L-lysine <=> a [apo BCAA dehydrogenase E2 protein] N6-S-[3-methylbutanoyl]dihydrolipoyl-L-lysine + CO(2)  (intracellular)

18. MNXR61993_i, EC 2.3.1.168
   a [apo BCAA dehydrogenase E2 protein] N6-S-[3-methylbutanoyl]dihydrolipoyl-L-lysine + CoA <=> an [apo BCAA dehydrogenase E2 protein] N6-dihydrolipoyl-L-lysine + isovaleryl-CoA  (intracellular)

19. MNXR19382_i, EC 2.3.1.168
   isobutyryl-CoA + an [apo BCAA dehydrogenase E2 protein] N6-dihydrolipoyl-L-lysine <=> an [apo BCAA dehydrogenase E2 protein] N6-S-[2-methylpropanoyl]dihydrolipoyl-L-lysine + CoA  (intracellular)

20. MNXR61463_i, EC 1.2.4.4
   H(+) + 3-methyl-2-oxobutanoate + an [apo BCAA dehydrogenase E2 protein] N6-lipoyl-L-lysine <=> an [apo BCAA dehydrogenase E2 protein] N6-S-[2-methylpropanoyl]dihydrolipoyl-L-lysine + CO(2)  (intracellular)

21. 3-methyl-2-oxobutanoate:NAD+ oxidoreductase (CoA-mehtylpropanoylating) (MNXR3956_i), EC 1.2.1.25
   CoA + 3-methyl-2-oxobutanoate + NAD(+) <=> NADH(2-) + CO(2) + isobutyryl-CoA  (intracellular)

22. MNXR61624_i, EC 1.2.1.-
   CoA + 4-methyl-2-oxopentanoate + NAD(+) <=> NADH(2-) + CO(2) + isovaleryl-CoA  (intracellular)
   Genes: MetaCyc_GBXV_2124_MONOMER

23. MNXR63858_i, EC 1.3.8.4
   an oxidized electron-transfer flavoprotein + isovaleryl-CoA <=> a reduced electron-transfer flavoprotein + 3-methylcrotonyl-CoA  (intracellular)

24. MNXR36760_i, EC 1.3.8.5
   an oxidized electron-transfer flavoprotein + 2-methylbutanoyl-CoA <=> a reduced electron-transfer flavoprotein + 2-methylbut-2-enoyl-CoA  (intracellular)

25. MNXR20180_i, EC 1.3.8.1
   crotonoyl-CoA(4-) + a reduced electron-transfer flavoprotein <=> an oxidized electron-transfer flavoprotein + butanoyl-CoA  (intracellular)

26. MNXR61470_i, EC 1.5.5.1
   a reduced electron-transfer flavoprotein + L-glutamine residue <=> an ubiquinol + an oxidized electron-transfer flavoprotein  (intracellular)
   Genes: MetaCyc_GBXV_2426_MONOMER or MetaCyc_GBXV_6132_MONOMER

27. MNXR63948_i, EC 1.3.5.2, 1.3.99.11
   (S)-dihydroorotate + L-glutamine residue <=> an ubiquinol + orotate  (intracellular)
   Genes: MetaCyc_GBXV_5078_MONOMER or MetaCyc_GBXV_1081_MONOMER or MetaCyc_GBXV_1470_MONOMER

28. MNXR64189_i, EC 1.3.5.1
   succinate(2-) + L-glutamine residue <=> an ubiquinol + fumarate(2-)  (intracellular)
   Genes: MetaCyc_GBXV_4570_MONOMER or MetaCyc_GBXV_4572_MONOMER or MetaCyc_GBXV_4679_MONOMER or MetaCyc_GBXV_4681_MONOMER or MetaCyc_GBXV_4573_MONOMER or MetaCyc_GBXV_4678_MONOMER

29. MNXR63907_i, EC 1.10.3.10
   8 H(+) + 2 H2O + 2 L-glutamine residue <=> 8 H(+) + 2 an ubiquinol + dioxygen  (intracellular)
   Genes: MetaCyc_GBXV_4048_MONOMER or MetaCyc_GBXV_4049_MONOMER or MetaCyc_GBXV_4050_MONOMER or MetaCyc_GBXV_4051_MONOMER

30. MNXR63900_i, EC 1.1.5.3
   L-glutamine residue + sn-glycerol 3-phosphate(2-) <=> an ubiquinol + glycerone phosphate  (intracellular)
   Genes: MetaCyc_GBXV_2954_MONOMER

31. MNXR62587_i, EC 1.10.3.10, 1.10.3.11
   5 H(+) + 2 H2O + 2 L-glutamine residue <=> 5 H(+) + 2 an ubiquinol + dioxygen  (intracellular)
   Genes: MetaCyc_GBXV_3964_MONOMER or MetaCyc_GBXV_3965_MONOMER or MetaCyc_GBXV_4051_MONOMER or MetaCyc_GBXV_4114_MONOMER or MetaCyc_GBXV_4115_MONOMER or MetaCyc_GBXV_5761_MONOMER or MetaCyc_GBXV_5762_MONOMER

32. MNXR63906_i, EC 1.10.3.-
   4 H(+) + 2 H2O + 2 L-glutamine residue <=> 4 H(+) + 2 an ubiquinol + dioxygen  (intracellular)
   Genes: MetaCyc_GBXV_3964_MONOMER or MetaCyc_GBXV_3965_MONOMER or MetaCyc_GBXV_4051_MONOMER or MetaCyc_GBXV_4114_MONOMER or MetaCyc_GBXV_4115_MONOMER or MetaCyc_GBXV_5761_MONOMER or MetaCyc_GBXV_5762_MONOMER

33. MNXR61961_i, EC 1.1.5.2
   beta-D-glucose + L-glutamine residue <=> an ubiquinol + D-glucono-1,5-lactone  (intracellular)

34. MNXR63912_i, EC 1.6.5.3, 1.6.5.9
   H(+) + NADH(2-) + L-glutamine residue <=> an ubiquinol + NAD(+)  (intracellular)
   Genes: MetaCyc_GBXV_2343_MONOMER or MetaCyc_GBXV_2349_MONOMER or MetaCyc_GBXV_2352_MONOMER or MetaCyc_GBXV_2664_MONOMER

35. MNXR62045_i, EC 1.6.5.3
   5 H(+) + NADH(2-) + L-glutamine residue <=> 4 H(+) + an ubiquinol + NAD(+)  (intracellular)
   Genes: MetaCyc_GBXV_5935_MONOMER or MetaCyc_GBXV_2339_MONOMER or MetaCyc_GBXV_2340_MONOMER or MetaCyc_GBXV_2341_MONOMER or MetaCyc_GBXV_2342_MONOMER or MetaCyc_GBXV_2343_MONOMER or MetaCyc_GBXV_2349_MONOMER or MetaCyc_GBXV_2352_MONOMER or MetaCyc_GBXV_2664_MONOMER

36. MNXR61449_i, EC 1.10.2.2
   2 a reduced c-type cytochrome + L-glutamine residue <=> an ubiquinol + 2 ferricytochrome c  (intracellular)
   Genes: MetaCyc_GBXV_3203_MONOMER

37. MNXR63940_i, EC 1.7.99.4
   nitrite + H2O + L-glutamine residue <=> an ubiquinol + nitrate  (intracellular)
   Genes: MetaCyc_GBXV_4919_MONOMER or MetaCyc_GBXV_3906_MONOMER or MetaCyc_GBXV_4113_MONOMER or MetaCyc_GBXV_4917_MONOMER or MetaCyc_GBXV_4918_MONOMER or MetaCyc_GBXV_4920_MONOMER

38. MNXR62049_i, EC 1.9.6.1
   nitrite + ferricytochrome <=> nitrate + ferrocytochrome  (intracellular)
   Genes: MetaCyc_GBXV_4919_MONOMER

39. MNXR52426_i, EC 1.7.5.1
   2 H(+) + nitrite + H2O + a menaquinone <=> 2 H(+) + nitrate + a menaquinol  (intracellular)
   Genes: MetaCyc_GBXV_4919_MONOMER

40. MNXR63934_i, EC 1.3.5.3
   protoporphyrinogen(2-) + 3 a menaquinone <=> 3 a menaquinol + Protoporphyrin  (intracellular)

41. MNXR63898_i, EC 1.12.99.6
   2 H(+) + H2 + a menaquinone <=> 2 H(+) + a menaquinol  (intracellular)
   Genes: MetaCyc_GBXV_1101_MONOMER

42. MNXR52112_i, EC 1.3.5.4
   succinate(2-) + a menaquinone <=> a menaquinol + fumarate(2-)  (intracellular)
   Genes: MetaCyc_GBXV_5756_MONOMER

43. MNXR52452_i, EC 1.1.5.4
   a menaquinol + oxaloacetate <=> a menaquinone + (S)-malate  (intracellular)

44. MNXR37177_i, EC 1.1.5.4
   a quinone + (S)-malate <=> a quinol + oxaloacetate  (intracellular)
   Genes: MetaCyc_GBXV_4683_MONOMER

45. NADPH:quinone oxidoreductase (MNXR60400_i), EC 1.6.5.10, 1.6.5.2
   H(+) + a quinone + NADPH <=> a quinol + NADP(+)  (intracellular)
   Genes: MetaCyc_GBXV_4554_MONOMER or MetaCyc_GBXV_6165_MONOMER or MetaCyc_GBXV_631_MONOMER or MetaCyc_GBXV_711_MONOMER or MetaCyc_GBXV_1737_MONOMER or MetaCyc_GBXV_2356_MONOMER or MetaCyc_GBXV_3146_MONOMER or MetaCyc_GBXV_4203_MONOMER

46. squalene synthase (MNXR55919_i), EC 2.5.1.21
   H(+) + 2 Farnesyl diphosphate + NADPH <=> 2 diphosphate(3-) + squalene + NADP(+)  (intracellular)
   Genes: BC1003_4920 or MetaCyc_GBXV_4994_MONOMER or MetaCyc_GBXV_1616_MONOMER

47. MNXR36761_i, EC 1.14.13.-
   H2O + NADP(+) + 6-methoxy-2-octaprenylhydroquinone <=> H(+) + 2-methoxy-6-(all-trans-octaprenyl)phenol + dioxygen + NADPH  (intracellular)
   Genes: MetaCyc_GBXV_3149_MONOMER

48. MNXR62055_i, EC 1.14.-.-
   H2O + 3-demethylubiquinol-8 + an oxidized electron acceptor <=> 5-methoxy-2-methyl-3-octaprenylhydroquinone + AH2 + dioxygen  (intracellular)
   Genes: MetaCyc_GBXV_3149_MONOMER

49. MNXR36762_i, EC 2.1.1.201
   H(+) + 5-methoxy-2-methyl-3-octaprenylhydroquinone + S-adenosyl-L-homocysteine <=> S-adenosyl-L-methionine + 6-methoxy-2-octaprenylhydroquinone  (intracellular)
   Genes: MetaCyc_GBXV_379_MONOMER

50. MNXR1632_i, EC 2.1.1.64
   H(+) + S-adenosyl-L-homocysteine + ubiquinol-8 <=> S-adenosyl-L-methionine + 3-demethylubiquinol-8  (intracellular)
   Genes: MetaCyc_GBXV_1363_MONOMER

51. MNXR49860_i, EC 2.8.1.-
   H(+) + S-adenosyl-L-homocysteine + 5'-deoxyadenosine + L-methionine zwitterion + an unsulfurated sulfur acceptor + 2-methylthio-N-6-isopentyl adenosine-37 tRNA <=> 2 S-adenosyl-L-methionine + N-6-isopentyl adenosine-37 tRNA + S-sulfanyl-[acceptor]  (intracellular)
   Genes: MetaCyc_GBXV_4571_MONOMER or MetaCyc_GBXV_4680_MONOMER or MetaCyc_GBXV_2963_MONOMER

52. MNXR49618_i
   an L-cysteine desulfurase + S-sulfanyl-[acceptor] <=> an [L-cysteine desulfurase]-S-sulfanyl-L-cysteine + a sulfur acceptor  (intracellular)
   Genes: MetaCyc_GBXV_6160_MONOMER

53. MNXR22265_i
   AMP + an L-cysteine desulfurase + a thiocarboxy-adenylated-[ThiS-Protein] <=> an [L-cysteine desulfurase]-S-sulfanyl-L-cysteine + a carboxy-adenylated-[ThiS sulfur-carrier protein]  (intracellular)

54. MNXR24160_i, EC 2.8.1.7
   L-cysteine zwitterion + an L-cysteine desulfurase <=> L-alanine zwitterion + an [L-cysteine desulfurase]-S-sulfanyl-L-cysteine  (intracellular)
   Genes: MetaCyc_GBXV_1176_MONOMER or MetaCyc_GBXV_6160_MONOMER

55. MNXR22178_i, EC 2.8.1.11
   a carboxy-adenylated small subunit of molybdopterin synthase + an [L-cysteine desulfurase]-S-sulfanyl-L-cysteine <=> a thiocarboxylated small subunit of molybdopterin synthase + AMP + an L-cysteine desulfurase  (intracellular)

56. MNXR63500_i, EC 2.8.1.12
   2 a small subunit of molybdopterin synthase + molybdopterin(3-) <=> 2 a thiocarboxylated small subunit of molybdopterin synthase + precursor Z + H2O  (intracellular)
   Genes: MetaCyc_GBXV_1545_MONOMER

57. MNXR9544_i, EC 4.1.99.18
   diphosphate(3-) + precursor Z <=> GTP  (intracellular)
   Genes: MetaCyc_GBXV_2572_MONOMER

58. MNXR62633_i, EC 2.8.1.7
   H(+) + L-cysteine zwitterion + a sulfur acceptor <=> L-alanine zwitterion + S-sulfanyl-[acceptor]  (intracellular)
   Genes: MetaCyc_GBXV_6160_MONOMER

59. MNXR49040_i, EC 2.8.1.6
   H(+) + biotin + 2 5'-deoxyadenosine + 2 L-methionine zwitterion + an unsulfurated sulfur acceptor <=> dethiobiotin(1-) + 2 S-adenosyl-L-methionine + S-sulfanyl-[acceptor]  (intracellular)
   Genes: MetaCyc_GBXV_197_MONOMER

60. MNXR61903_i, EC 2.1.1.80
   S-adenosyl-L-methionine + peptidyl-glutamate <=> a protein-L-glutamate--O5-methyl-ester + S-adenosyl-L-homocysteine  (intracellular)
   Genes: MetaCyc_GBXV_3822_MONOMER

61. MNXR62022_i, EC 3.1.1.61
   methanol + peptidyl-glutamate <=> a protein-L-glutamate--O5-methyl-ester + H2O  (intracellular)
   Genes: MetaCyc_GBXV_2142_MONOMER or MetaCyc_GBXV_3436_MONOMER or MetaCyc_GBXV_3821_MONOMER

62. MNXR4115_i, EC 2.1.1.130
   H(+) + precorrin-3A(7-) + S-adenosyl-L-homocysteine <=> S-adenosyl-L-methionine + precorrin-2(7-)  (intracellular)
   Genes: MetaCyc_GBXV_3810_MONOMER

63. MNXR6043_i, EC 2.1.1.107
   S-adenosyl-L-homocysteine + precorrin-2(7-) <=> S-adenosyl-L-methionine + precorrin-1(8-)  (intracellular)
   Genes: MetaCyc_GBXV_5922_MONOMER

64. S-adenosyl-L-methionine:uroporphyrinogen-III C-methyltransferase (MNXR5475_i), EC 2.1.1.107
   H(+) + S-adenosyl-L-homocysteine + precorrin-1(8-) <=> S-adenosyl-L-methionine + uroporphyrinogen III(8-)  (intracellular)
   Genes: MetaCyc_GBXV_5922_MONOMER

65. MNXR24120_i, EC 2.4.99.17
   2 H(+) + an epoxyqueuosine34 in tRNA + adenine + L-methionine zwitterion <=> a 7-aminomethyl-7-deazaguanosine34 in tRNA + S-adenosyl-L-methionine  (intracellular)
   Genes: MetaCyc_GBXV_439_MONOMER

66. MNXR63854_i, EC 2.4.2.29
   7-ammoniomethyl-7-deazaguanine + a guanine34 in tRNA <=> a 7-aminomethyl-7-deazaguanosine34 in tRNA + guanine  (intracellular)
   Genes: MetaCyc_GBXV_438_MONOMER

67. S-adenosyl-L-methionine:tRNA 5-methylaminomethyl-2-thiouridine methyltransferase (MNXR59168_i), EC 2.1.1.61
   H(+) + S-adenosyl-L-homocysteine + tRNA containing 5-methylaminomethyl-2-thiouridylate <=> S-adenosyl-L-methionine + a tRNA containing 5-aminomethyl-2-thiouridine  (intracellular)
   Genes: MetaCyc_GBXV_416_MONOMER

68. MNXR32316_i, EC 2.1.1.152
   H(+) + S-adenosyl-L-homocysteine + acetate + precorrin-6A <=> precorrin-5(8-) + S-adenosyl-L-methionine + H2O  (intracellular)

69. MNXR24845_i, EC 2.1.1.33
   S-adenosyl-L-homocysteine + N7-methylguanine46 in tRNA <=> guanine46 in tRNA + S-adenosyl-L-methionine  (intracellular)
   Genes: MetaCyc_GBXV_2753_MONOMER

70. MNXR710_i, EC 2.1.1.163
   H(+) + S-adenosyl-L-homocysteine + menaquinol-8 <=> S-adenosyl-L-methionine + 2-demethylmenaquinol-8  (intracellular)
   Genes: MetaCyc_GBXV_3625_MONOMER or MetaCyc_GBXV_4017_MONOMER or MetaCyc_GBXV_4054_MONOMER or MetaCyc_GBXV_4422_MONOMER or MetaCyc_GBXV_379_MONOMER

71. MNXR57578_i, EC 4.1.99.19
   2 H(+) + 2-iminoacetate + 5'-deoxyadenosine + L-methionine zwitterion + 4-methylphenol + an oxidized electron acceptor <=> S-adenosyl-L-methionine + AH2 + L-tyrosine zwitterion  (intracellular)

72. succinate:acceptor oxidoreductase (MNXR56677_i), EC 1.3.99.1
   AH2 + fumarate(2-) <=> succinate(2-) + an oxidized electron acceptor  (intracellular)
   Genes: BC1003_4495 or BC1003_4496 or BC1003_4497 or BC1003_4498 or BC1003_4603 or BC1003_4604 or BC1003_4605 or BC1003_4606 or MetaCyc_GBXV_5756_MONOMER

73. NADH:acceptor oxidoreductase (MNXR56309_i), EC 1.6.99.3, 1.6.99.5
   H(+) + NADH(2-) + an oxidized electron acceptor <=> AH2 + NAD(+)  (intracellular)
   Genes: MetaCyc_GBXV_2349_MONOMER or MetaCyc_GBXV_2664_MONOMER or MetaCyc_GBXV_4621_MONOMER or MetaCyc_GBXV_2344_MONOMER or MetaCyc_GBXV_2346_MONOMER or MetaCyc_GBXV_2347_MONOMER or MetaCyc_GBXV_2348_MONOMER or MetaCyc_GBXV_2351_MONOMER

74. MNXR63686_i, EC 1.1.1.-
   H(+) + 2-dehydro-L-idonate + AH2 <=> L-sorbosone 2,6-lactone + H2O + an oxidized electron acceptor  (intracellular)
   Genes: MetaCyc_GBXV_3733_MONOMER

75. MNXR63616_i
   L-xylo-hexos-2-ulose <=> L-sorbosone 2,6-lactone  (intracellular)

76. MNXR63618_i
   H(+) + ascorbate + AH2 <=> L-sorbosone 1,4-lactone + an oxidized electron acceptor  (intracellular)
   Genes: MetaCyc_GBXV_3733_MONOMER

77. MNXR63617_i
   L-xylo-hexos-2-ulose <=> L-sorbosone 1,4-lactone  (intracellular)

78. MNXR58298_i, EC 1.2.99.2
   H2O + carbon monoxide + an oxidized electron acceptor <=> CO(2) + AH2  (intracellular)
   Genes: MetaCyc_GBXV_5993_MONOMER or MetaCyc_GBXV_128_MONOMER or MetaCyc_GBXV_2897_MONOMER

79. L-sorbose:acceptor 1-oxidoreductase (MNXR61183_i), EC 1.1.99.32
   AH2 + L-xylo-hexos-2-ulose <=> L-sorbopyranose + an oxidized electron acceptor  (intracellular)
   Genes: MetaCyc_GBXV_3389_MONOMER

80. D-Sorbitol:(acceptor) 1-oxidoreductase (MNXR59278_i), EC 1.1.99.21
   AH2 + L-sorbopyranose <=> D-glucitol + an oxidized electron acceptor  (intracellular)
   Genes: MetaCyc_GBXV_2882_MONOMER

81. donor:hydrogen-peroxide oxidoreductase (MNXR59494_i), EC 1.11.1.16, 1.11.1.21, 1.11.1.7
   2 H2O + an oxidized electron acceptor <=> hydrogen peroxide + AH2  (intracellular)
   Genes: MetaCyc_GBXV_443_MONOMER

82. MNXR58323_i, EC 1.14.19.-, 1.14.19.6
   2 H2O + linoleate + an oxidized electron acceptor <=> AH2 + oleate + dioxygen  (intracellular)
   Genes: MetaCyc_GBXV_5582_MONOMER or MetaCyc_GBXV_2788_MONOMER

83. hydrogen:(acceptor) oxidoreductase (MNXR57817_i), EC 1.12.1.2, 1.12.2.1, 1.12.99.6
   AH2 <=> an oxidized electron acceptor + H2  (intracellular)
   Genes: MetaCyc_GBXV_1101_MONOMER

84. MNXR62003_i, EC 1.1.99.13
   AH2 + 3'-ketolactose <=> an oxidized electron acceptor + alpha-lactose  (intracellular)
   Genes: MetaCyc_GBXV_3467_MONOMER

85. MNXR62680_i, EC 1.3.99.-
   AH2 + (2E)-3-[(3aS,4S,5R,7aS)-5-hydroxy-7a-methyl-1-oxo-octahydro-1H-inden-4-yl]prop-2-enoyl-CoA <=> 5-hydroxy-3-[(3aS,4S,5R,7aS)-7a-methyl-1,5-dioxo-octahydro-1H-inden-4-yl]propanoyl-CoA + an oxidized electron acceptor  (intracellular)
   Genes: MetaCyc_GBXV_1062_MONOMER

86. MNXR22342_i, EC 1.1.1.145
   H(+) + NADPH + 3-[(3aS,4S,7aS)-7a-methyl-1,5-dioxo-octahydro-1H-inden-4-yl]propanoyl-CoA <=> 5-hydroxy-3-[(3aS,4S,5R,7aS)-7a-methyl-1,5-dioxo-octahydro-1H-inden-4-yl]propanoyl-CoA + NADP(+)  (intracellular)

87. RXN-14014
   (4S)-4-hydroxy-2,3,4,5-tetrahydro-(2S)-dipicolinate + NADPH + H(+) <=> (S)-2,3,4,5-tetrahydrodipicolinate(2-) + NADP(+) + H2O  (intracellular)
   Genes: MetaCyc_GBXV_3015_MONOMER

88. RXN0-7021
   2-dehydro-L-idonate + NADPH + H(+) <=> L-idonate + NADP(+)  (intracellular)
   Genes: MetaCyc_GBXV_1897_MONOMER

89. RXN0-7020
   2,5-didehydro-D-gluconate + NADPH + H(+) <=> 2-dehydro-L-idonate + NADP(+)  (intracellular)

90. 2-dehydro-D-gluconate:NADP+ 2-oxidoreductase (MNXR1609_i), EC 1.1.1.274
   H(+) + NADPH + 2,5-didehydro-D-gluconate <=> NADP(+) + 2-dehydro-D-gluconate  (intracellular)

91. D-Gluconate:acceptor 2-oxidoreductase (MNXR56657_i), EC 1.1.99.3
   AH2 + 2-dehydro-D-gluconate <=> D-gluconate + an oxidized electron acceptor  (intracellular)
   Genes: MetaCyc_GBXV_349_MONOMER or MetaCyc_GBXV_2946_MONOMER or MetaCyc_GBXV_3980_MONOMER or MetaCyc_GBXV_4108_MONOMER or MetaCyc_GBXV_5107_MONOMER or MetaCyc_GBXV_5108_MONOMER or MetaCyc_GBXV_5109_MONOMER or MetaCyc_GBXV_5218_MONOMER or MetaCyc_GBXV_5850_MONOMER

92. MNXR62000_i
   pyruvate + AH2 <=> (S)-lactate + an oxidized electron acceptor  (intracellular)
   Genes: MetaCyc_GBXV_4314_MONOMER

93. MNXR63676_i
   AH2 + benzoylsuccinyl-CoA <=> 2-carboxymethyl-3-hydroxyphenylpropionyl-CoA + an oxidized electron acceptor  (intracellular)
   Genes: MetaCyc_GBXV_4720_MONOMER or MetaCyc_GBXV_5334_MONOMER or MetaCyc_GBXV_391_MONOMER or MetaCyc_GBXV_1063_MONOMER or MetaCyc_GBXV_1666_MONOMER or MetaCyc_GBXV_2324_MONOMER

94. (S)-2-hydroxy-2-phenylacetate:acceptor 2-oxidoreductase (MNXR57248_i), EC 1.1.99.31
   AH2 + phenylglyoxylate <=> (S)-mandelate + an oxidized electron acceptor  (intracellular)
   Genes: MetaCyc_GBXV_6016_MONOMER or MetaCyc_GBXV_6126_MONOMER

95. AMP,sulfite:acceptor oxidoreductase (adenosine-5'-phosphosulfate-forming) (MNXR56711_i), EC 1.8.99.2
   2 H(+) + AMP + HSO(3)(-) + an oxidized electron acceptor <=> AH2 + adenosine 5'-phosphosulfate  (intracellular)
   Genes: MetaCyc_GBXV_844_MONOMER

96. D-amino-acid:(acceptor) oxidoreductase (deaminating) (MNXR60369_i), EC 1.4.99.1
   H2O + a D-amino acid + an oxidized electron acceptor <=> H(+) + NH4(+) + AH2 + a 2-oxocarboxylate  (intracellular)
   Genes: MetaCyc_GBXV_1658_MONOMER or MetaCyc_GBXV_3247_MONOMER

97. formate:acceptor oxidoreductase (MNXR57340_i), EC 1.1.99.33
   H(+) + formate + an oxidized electron acceptor <=> CO(2) + AH2  (intracellular)
   Genes: MetaCyc_GBXV_2665_MONOMER or MetaCyc_GBXV_2666_MONOMER

98. NADPH:acceptor oxidoreductase (MNXR56260_i), EC 1.6.99.1, 1.6.99.6
   H(+) + NADPH + an oxidized electron acceptor <=> AH2 + NADP(+)  (intracellular)
   Genes: MetaCyc_GBXV_4554_MONOMER or MetaCyc_GBXV_6165_MONOMER or MetaCyc_GBXV_711_MONOMER or MetaCyc_GBXV_1737_MONOMER or MetaCyc_GBXV_3146_MONOMER

99. MNXR63425_i, EC 1.5.1.-
   4 H(+) + 2 4-hydroxy-1-pyrroline-2-carboxylate + AH2 <=> 2 cis-4-hydroxy-D-proline zwitterion + an oxidized electron acceptor  (intracellular)

100. MNXR62255_i
   2 H(+) + ascorbate + an oxidized electron acceptor <=> AH2 + Ascorbate radical  (intracellular)

101. MNXR63289_i
   H(+) + 2-acetyllactate + an oxidized electron acceptor <=> CO(2) + butane-2,3-dione + AH2  (intracellular)

102. (R)-2-hydroxy-acid:acceptor 2-oxidoreductase (MNXR56597_i), EC 1.1.99.6
   pyruvate + AH2 <=> (R)-lactate + an oxidized electron acceptor  (intracellular)
   Genes: MetaCyc_GBXV_3624_MONOMER or MetaCyc_GBXV_4407_MONOMER or MetaCyc_GBXV_6114_MONOMER or MetaCyc_GBXV_65_MONOMER or MetaCyc_GBXV_194_MONOMER or MetaCyc_GBXV_512_MONOMER or MetaCyc_GBXV_1804_MONOMER or MetaCyc_GBXV_2577_MONOMER

103. ammonia monooxygenase (MNXR61178_i), EC 1.14.99.39
   H2O + hydroxylamine + an oxidized electron acceptor <=> NH4(+) + AH2 + dioxygen  (intracellular)

104. MNXR61878_i, EC 1.4.9.2
   H2O + 2 an oxidized azurin + arylalkylamine <=> NH4(+) + an aromatic aldehyde + 2 a reduced azurin  (intracellular)
   Genes: MetaCyc_GBXV_3938_MONOMER or MetaCyc_GBXV_3941_MONOMER

105. RCH2NH2:oxygen oxidoreductase(deaminating)(flavin-containing) (MNXR56686_i), EC 1.4.3.10, 1.4.3.12, 1.4.3.21, 1.4.3.22, 1.4.3.4, 1.4.3.5, 1.4.3.8
   H2O + dioxygen + an alkylamine <=> H(+) + NH4(+) + hydrogen peroxide + aldehyde  (intracellular)
   Genes: MetaCyc_GBXV_3677_MONOMER

106. aldehyde:NADP+ oxidoreductase (MNXR7114_i), EC 1.2.1.4, 1.2.1.5
   H2O + aldehyde + NADP(+) <=> 2 H(+) + NADPH + fatty acid anion  (intracellular)
   Genes: MetaCyc_GBXV_4239_MONOMER or MetaCyc_GBXV_4317_MONOMER or MetaCyc_GBXV_4360_MONOMER or MetaCyc_GBXV_4405_MONOMER or MetaCyc_GBXV_4534_MONOMER or MetaCyc_GBXV_5086_MONOMER or MetaCyc_GBXV_5163_MONOMER or MetaCyc_GBXV_5557_MONOMER or MetaCyc_GBXV_5768_MONOMER or MetaCyc_GBXV_49_MONOMER or MetaCyc_GBXV_633_MONOMER or MetaCyc_GBXV_932_MONOMER or MetaCyc_GBXV_1040_MONOMER or MetaCyc_GBXV_1072_MONOMER or MetaCyc_GBXV_1726_MONOMER or MetaCyc_GBXV_1832_MONOMER or MetaCyc_GBXV_1843_MONOMER or MetaCyc_GBXV_1934_MONOMER or MetaCyc_GBXV_2099_MONOMER or MetaCyc_GBXV_3391_MONOMER or MetaCyc_GBXV_3580_MONOMER

107. N-Acyl-D-amino acid amidohydrolase (MNXR7062_i), EC 3.5.1.81
   H2O + a N-acyl-D-amino acid <=> fatty acid anion + a D-amino acid  (intracellular)
   Genes: MetaCyc_GBXV_365_MONOMER

108. Carboxylic-ester hydrolase (MNXR59173_i), EC 3.1.1.1
   H(+) + fatty acid anion + a primary alcohol <=> carboxylic ester + H2O  (intracellular)
   Genes: MetaCyc_GBXV_5349_MONOMER or MetaCyc_GBXV_5680_MONOMER

109. Monocarboxylic acid amide amidohydrolase (MNXR35946_i), EC 3.5.1.4
   H2O + monocarboxylic acid amide <=> H(+) + NH4(+) + fatty acid anion  (intracellular)
   Genes: MetaCyc_GBXV_3650_MONOMER or MetaCyc_GBXV_3683_MONOMER or MetaCyc_GBXV_3956_MONOMER or MetaCyc_GBXV_5321_MONOMER or MetaCyc_GBXV_5585_MONOMER or MetaCyc_GBXV_6053_MONOMER or MetaCyc_GBXV_147_MONOMER or MetaCyc_GBXV_590_MONOMER or MetaCyc_GBXV_683_MONOMER or MetaCyc_GBXV_688_MONOMER or MetaCyc_GBXV_1079_MONOMER or MetaCyc_GBXV_1747_MONOMER or MetaCyc_GBXV_2113_MONOMER or MetaCyc_GBXV_2680_MONOMER

110. N-Acyl-L-aspartate amidohydrolase (MNXR54127_i), EC 3.5.1.15
   H2O + N-acyl-L-aspartic acid <=> L-aspartate(1-) + fatty acid anion  (intracellular)
   Genes: MetaCyc_GBXV_4228_MONOMER or MetaCyc_GBXV_4412_MONOMER or MetaCyc_GBXV_4863_MONOMER

111. Acyl phosphate phosphohydrolase (MNXR6741_i), EC 3.6.1.7
   H(+) + fatty acid anion + phosphate <=> acyl monophosphate + H2O  (intracellular)
   Genes: MetaCyc_GBXV_4588_MONOMER

112. MNXR20784_i, EC 6.3.4.5
   H(+) + canavaninosuccinate + diphosphate(3-) + AMP <=> O-ureidohomoserine + ATP + L-aspartate(1-)  (intracellular)
   Genes: MetaCyc_GBXV_2842_MONOMER

113. MNXR23556_i, EC 2.1.3.-
   carbamoyl phosphate(2-) + L-canaline <=> O-ureidohomoserine + phosphate  (intracellular)
   Genes: MetaCyc_GBXV_1788_MONOMER or MetaCyc_GBXV_2841_MONOMER

114. MNXR55084_i, EC 1.4.3.-, 1.4.3.16
   H(+) + succinate(2-) + Iminoaspartate <=> L-aspartate(1-) + fumarate(2-)  (intracellular)
   Genes: MetaCyc_GBXV_2785_MONOMER

115. L-aspartate:NADP+ oxidoreductase (deaminating) (MNXR8594_i), EC 1.4.1.21
   H2O + L-aspartate(1-) + NADP(+) <=> H(+) + NH4(+) + oxaloacetate + NADPH  (intracellular)
   Genes: MetaCyc_GBXV_5101_MONOMER

116. MNXR24226_i
   H(+) + NH4(+) <=> NH4(+)  (intracellular)

117. MNXR37222_i, EC 2.5.1.61
   4 H(+) + H2O + 4 porphobilinogen(1-) <=> 4 H(+) + 4 NH4(+) + hydroxymethylbilane  (intracellular)
   Genes: MetaCyc_GBXV_925_MONOMER

118. MNXR32575_i, EC 4.2.1.75
   H2O + uroporphyrinogen III(8-) <=> hydroxymethylbilane  (intracellular)
   Genes: MetaCyc_GBXV_926_MONOMER

119. glycine:NAD+ oxidoreductase (deaminating) (MNXR7278_i), EC 1.4.1.1, 1.4.1.10
   H2O + glycine + NAD(+) <=> H(+) + NADH(2-) + NH4(+) + glyoxylate  (intracellular)
   Genes: MetaCyc_GBXV_3495_MONOMER

120. MNXR3074_i, EC 4.1.3.1
   D-threo-isocitrate(3-) <=> succinate(2-) + glyoxylate  (intracellular)
   Genes: MetaCyc_GBXV_1275_MONOMER

121. sarcosine:oxygen oxidoreductase (deaminating) (MNXR8029_i), EC 1.4.3.19
   H2O + sarcosine + dioxygen <=> hydrogen peroxide + methylammonium + glyoxylate  (intracellular)
   Genes: MetaCyc_GBXV_5949_MONOMER or MetaCyc_GBXV_5951_MONOMER or MetaCyc_GBXV_5952_MONOMER

122. MNXR22522_i
   2 H2O + acetyl-CoA(4-) <=> 5 H(+) + CoA + glyoxylate  (intracellular)

123. MNXR62931_i, EC 1.4.3.19
   H(+) + 2-iminoacetate + H2O <=> NH4(+) + glyoxylate  (intracellular)

124. MNXR20390_i, EC 2.1.2.10
   a [glycine-cleavage complex H protein] N6-aminomethyldihydrolipoyl-L-lysine + (6S)-5,6,7,8-tetrahydrofolate <=> a [glycine-cleavage complex H protein] N6-dihydrolipoyl-L-lysine + NH4(+) + (6R)-5,10-methylenetetrahydrofolate  (intracellular)
   Genes: MetaCyc_GBXV_3493_MONOMER

125. MNXR23378_i, EC 1.8.1.4
   H(+) + NADH(2-) + a [glycine-cleavage complex H protein] N6-lipoyl-L-lysine <=> a [glycine-cleavage complex H protein] N6-dihydrolipoyl-L-lysine + NAD(+)  (intracellular)
   Genes: MetaCyc_GBXV_1165_MONOMER or MetaCyc_GBXV_2013_MONOMER

126. L-Histidinol:NAD+ oxidoreductase (MNXR2968_i), EC 1.1.1.23
   3 H(+) + 2 NADH(2-) + L-histidine zwitterion <=> L-histidinol(1+) + H2O + 2 NAD(+)  (intracellular)
   Genes: BC1003_3160 or MetaCyc_GBXV_3219_MONOMER

127. RXN0-7024
   (-)-ureidoglycolate + NAD(+) <=> oxalurate + NADH(2-) + H(+)  (intracellular)

128. MNXR23091_i, EC 1.2.1.-
   2 H2O + L-1-piperideine-6-carboxylate + NAD(+) <=> H(+) + NADH(2-) + L-2-aminoadipate  (intracellular)
   Genes: MetaCyc_GBXV_4534_MONOMER

129. (S)-3-methyl-2-oxopentanoate:NAD+ 2-oxidoreductase (CoA-methylbutanoylating) (MNXR32040_i), EC 1.2.1.-, 1.2.1.25
   CoA + (S)-3-methyl-2-oxovalerate + NAD(+) <=> NADH(2-) + CO(2) + 2-methylbutanoyl-CoA  (intracellular)
   Genes: MetaCyc_GBXV_2124_MONOMER

130. MNXR37192_i, EC 2.3.1.168
   2-methylbutanoyl-CoA + an [apo BCAA dehydrogenase E2 protein] N6-dihydrolipoyl-L-lysine <=> [lipoamide acyltransferase] N6-S-[2-methylbutanoyl]dihydrolipoyl-L-lysine + CoA  (intracellular)